A KEGG organism pathway
Organism: Flavobacterium acetivorans (Prokaryotes > Bacteria > Bacteroidota > Flavobacterium)
Projected from a reference pathway through KEGG orthologs, so not all of it need apply to this organism.
Only part of this genome's gene assignments is listed here.

Genes:
- xth (LNP19_04770): exodeoxyribonuclease III [K01142; EC 3.1.11.2]
- LNP19_02595: DNA-3-methyladenine glycosylase 2 family protein [K01247; EC 3.2.2.21]
- ligA (LNP19_13815): DNA ligase (NAD+) [K01972; EC 6.5.1.2]
- polA (LNP19_06115): DNA polymerase I [K02335; EC 2.7.7.7]
- mutY (LNP19_05920): A/G-specific adenine glycosylase [K03575; EC 3.2.2.31]
- ung (LNP19_11945): uracil-DNA glycosylase [K03648; EC 3.2.2.27]
- recJ (LNP19_03080): single-stranded-DNA-specific exonuclease [K07462; EC 3.1.-.-]

Name of this pathway: Base excision repair - Flavobacterium acetivorans
KEGG pathway fav03410
Class: Genetic Information Processing > Replication and repair

Base excision repair (BER) is the predominant DNA damage repair pathway for the processing of small base lesions, derived from oxidation and alkylation damages. BER is normally defined as DNA repair initiated by lesion-specific DNA glycosylases and completed by either of the two sub-pathways: short-patch BER where only one nucleotide is replaced and long-patch BER where 2-13 nucleotides are replaced. Each sub-pathway of BER relies on the formation of protein complexes that assemble at the site of the DNA lesion and facilitate repair in a coordinated fashion. This process of complex formation appears to provide an increase in specificity and efficiency to the BER pathway, thereby facilitating the maintenance of genome integrity by preventing the accumulation of highly toxic repair intermediates.
